RNA degradation - Pseudomonas defluvii
KEGG pathway pdeu03018
Organism: Pseudomonas defluvii (Prokaryotes > Bacteria > other Gammaproteobacteria > Pseudomonas)
The steps and any description are KEGG's general ones. This genome's genes are matched to them by orthology.
Only part of this genome's gene assignments is listed here.
Class: Genetic Information Processing > Folding, sorting and degradation

Genes:
* ppk1 (QEP73_06385): polyphosphate kinase [K00937; EC 2.7.4.1]
* pnp (QEP73_01375): polyribonucleotide nucleotidyltransferase [K00962; EC 2.7.7.8]
* eno (QEP73_10670): enolase 1/2/3 [K01689; EC 4.2.1.11]
* rho (QEP73_06400): transcription termination factor Rho [K03628]
* recQ (QEP73_11575): ATP-dependent DNA helicase RecQ [K03654; EC 5.6.2.4]
* hfq (QEP73_07740): host factor-I protein [K03666]
* rhlB (QEP73_00725): ATP-dependent RNA helicase RhlB [K03732; EC 5.6.2.7]
* dnaK (QEP73_01485): molecular chaperone DnaK [K04043]
* groL (QEP73_00400): chaperonin GroEL [K04077; EC 5.6.1.7]
* groL (QEP73_14300): chaperonin GroEL [K04077; EC 5.6.1.7]
* rne (QEP73_22100): ribonuclease E [K08300; EC 3.1.26.12]
* QEP73_07340: DEAD/DEAH box helicase [K11927; EC 5.6.2.7]
* rnr (QEP73_07795): ribonuclease R [K12573; EC 3.1.13.1]
* ppk2 (QEP73_03355): polyphosphate kinase [K22468; EC 2.7.4.34]
* ppk2 (QEP73_16920): polyphosphate kinase [K22468; EC 2.7.4.34]
